Pathway: Monobactam biosynthesis - Citrobacter arsenatis
KEGG pathway cars00261
Organism: Citrobacter arsenatis (Prokaryotes > Bacteria > Enterobacteria > Citrobacter)
Genes are placed on KEGG's reference pathway by orthology. The organism may not use every step.
Class: Metabolism > Biosynthesis of other secondary metabolites

Reactions
* L-Aspartate => 4-Phospho-L-aspartate. ATP + L-Aspartate <=> ADP + 4-Phospho-L-aspartate (R00480, EC 2.7.2.4). Catalysed by aspartate kinase: lysC (E1B03_02580), lysC (E1B03_14975); bifunctional aspartokinase / homoserine dehydrogenase 1: thrA (E1B03_04545); bifunctional aspartokinase / homoserine dehydrogenase 2: E1B03_02110.
* Sulfate => Adenylyl sulfate. ATP + Sulfate <=> Diphosphate + Adenylyl sulfate (R00529, EC 2.7.7.4). Catalysed by sulfate adenylyltransferase subunit 1: cysN (E1B03_21075); sulfate adenylyltransferase subunit 2: cysD (E1B03_21080).
* Pyruvate + L-Aspartate 4-semialdehyde => (2S,4S)-4-Hydroxy-2,3,4,5-tetrahydrodipicolinate. L-Aspartate 4-semialdehyde + Pyruvate <=> (2S,4S)-4-Hydroxy-2,3,4,5-tetrahydrodipicolinate + H2O (R10147, EC 4.3.3.7). Catalysed by 4-hydroxy-tetrahydrodipicolinate synthase: E1B03_13130, dapA (E1B03_19360).
* (2S,4S)-4-Hydroxy-2,3,4,5-tetrahydrodipicolinate => 2,3,4,5-Tetrahydrodipicolinate. 2,3,4,5-Tetrahydrodipicolinate + NAD+ + H2O <=> (2S,4S)-4-Hydroxy-2,3,4,5-tetrahydrodipicolinate + NADH + H+ (R04198, EC 1.17.1.8). Catalysed by 4-hydroxy-tetrahydrodipicolinate reductase: dapB (E1B03_04700).
* (2S,4S)-4-Hydroxy-2,3,4,5-tetrahydrodipicolinate => 2,3,4,5-Tetrahydrodipicolinate. 2,3,4,5-Tetrahydrodipicolinate + NADP+ + H2O <=> (2S,4S)-4-Hydroxy-2,3,4,5-tetrahydrodipicolinate + NADPH + H+ (R04199, EC 1.17.1.8). Catalysed by 4-hydroxy-tetrahydrodipicolinate reductase: dapB.

Other genes on the map
* asd (E1B03_24620): aspartate-semialdehyde dehydrogenase [K00133; EC 1.2.1.11]
